Organism: Mus musculus (translated from human by orthology)

Regulation collected from pathway and interaction resources:
1. Phosphorylation at Tyr734 by Ntrk2 [PhosphoSite]
2. Phosphorylation at Thr803 by Mapk1 [PhosphoSite]

Target: Ncam1
Identifier: P13595
Protein name: Neural cell adhesion molecule 1